Organism: Candidatus Mesenet longicola. Proteins placed by automatic annotation (unreviewed entries).

Sub-pathway: heme O from protoheme
Step 1 of 1: heme o synthase (EC 2.5.1.141). Genes: ctaB (sL5_00930, A0A8J3HU48)
  heme b + (2E,6E)-farnesyl diphosphate + H2O = Fe(II)-heme o + diphosphate [RHEA:28070]

Pathway: heme O biosynthesis (porphyrin-containing compound metabolism) in Candidatus Mesenet longicola.
